L-proline degradation into L-glutamate in Kribbella solani

Class: Amino-acid degradation. Proteins placed by automatic annotation (unreviewed entries).

Sub-pathway: L-glutamate from L-proline
Step 1 of 2: proline dehydrogenase (EC 1.5.5.2). Genes: HDA44_005975 (A0A841DU50)
  L-proline + a quinone = (S)-1-pyrroline-5-carboxylate + a quinol + H(+) [RHEA:23784]
Step 2 of 2: L-glutamate gamma-semialdehyde dehydrogenase (EC 1.2.1.88). Genes: HDA44_003773 (A0A841DPD6)
  L-glutamate 5-semialdehyde + NAD(+) + H2O = L-glutamate + NADH + 2 H(+) [RHEA:30235]
